Methane metabolism in unclassified Blautia (metagenomic species pangenome msp_0933)
Subsystem of Gut microbiome atlas model msp_0933, a genome-scale metabolic model of unclassified Blautia (metagenomic species pangenome msp_0933). It holds 7 reactions.
The model file names no subsystems; reactions are grouped by the subsystem or pathway that their identifiers have in BiGG, VMH, KEGG or MetaCyc, so a group may be only a fragment of its pathway.

- H2O + CO + Oxidizedferredoxin <=> CO2 + 3 H+ + Reducedferredoxin in the cytosol. carbon-monoxide,water:ferredoxin oxidoreductase (EC 1.2.7.4), no gene assigned.
- H2O + Formylmethanofuran <=> Formate + Methanofuran in the cytosol. rxn07849 (EC 1.2.99.5), no gene assigned.
- H2O + Acetyl-CoA + 2-Oxoadipate => CoA + H+ + (R)-(homo)2citrate in the cytosol. rxn11858 (EC 4.1.3.-), no gene assigned.
- H2O + Acetyl-CoA + 2-Oxopimelate => CoA + H+ + (R)-(homo)3citrate in the cytosol. rxn11859 (EC 4.1.3.-), no gene assigned.
- ATP + D-fructose-6-phosphate => ADP + D-fructose-1,6-bisphosphate in the cytosol. ATP:D-fructose-6-phosphate 1-phosphotransferase (EC 2.7.1.11), no gene assigned.
- H2O + D-fructose-1,6-bisphosphate => Phosphate + H+ + D-fructose-6-phosphate in the cytosol. D-Fructose-1,6-bisphosphate 1-phosphohydrolase (EC 3.1.3.11), no gene assigned.
- D-fructose-1,6-bisphosphate <=> Glycerone-phosphate + Glyceraldehyde3-phosphate in the cytosol. D-Fructose-1,6-bisphosphate D-glyceraldehyde-3-phosphate-lyase (EC 4.1.2.13), no gene assigned.